A KEGG organism pathway
Organism: Kiritimatiella glycovorans (Prokaryotes > Bacteria > Kiritimatiellota > Kiritimatiella)
Derived from the reference map by orthology, which does not show that the pathway is active here.

## Reactions
- Dhurrin => (S)-4-Hydroxymandelonitrile. Dhurrin + H2O <=> (S)-4-Hydroxymandelonitrile + beta-D-Glucose (R10035, EC 3.2.1.21). Catalysed by beta-glucosidase: L21SP4_00373.
- Glycine <=> L-Serine. 5,10-Methylenetetrahydrofolate + Glycine + H2O <=> Tetrahydrofolate + L-Serine (R00945, EC 2.1.2.1). Catalysed by glycine hydroxymethyltransferase: glyA (L21SP4_01852), glyA2 (L21SP4_00712).
- Prunasin => Mandelonitrile. Prunasin + H2O <=> Mandelonitrile + D-Glucose (R02558, EC 3.2.1.21). Catalysed by beta-glucosidase: L21SP4_00373.
- Amygdalin => Prunasin. Prunasin + D-Glucose <=> Amygdalin + H2O (R02985, EC 3.2.1.21). Catalysed by beta-glucosidase: L21SP4_00373.
- Lotaustralin => (2R)-2-Hydroxy-2-methylbutanenitrile. Lotaustralin + H2O <=> (2R)-2-Hydroxy-2-methylbutanenitrile + beta-D-Glucose (R10039, EC 3.2.1.21). Catalysed by beta-glucosidase: L21SP4_00373.
- Linamarin => Acetone cyanohydrin. Linamarin + H2O <=> Acetone cyanohydrin + beta-D-Glucose (R10040, EC 3.2.1.21). Catalysed by beta-glucosidase: L21SP4_00373.

This pathway is Cyanoamino acid metabolism - Kiritimatiella glycovorans.
KEGG pathway vbl00460
Class: Metabolism > Metabolism of other amino acids
